Protein modification > phosphorylation > TKL protein kinase superfamily > RLCK-VIII receptor-like protein kinase families
Lotus japonicus, MapMan bin assignment (MapMan store resource 543)

Identifier: 18.4.1.38
Parent bin: Protein modification > phosphorylation > TKL protein kinase superfamily
Child terms with annotated genes: Protein modification > phosphorylation > TKL protein kinase superfamily > RLCK-VIII receptor-like protein kinase families > receptor-like protein kinase (RLCK-VIII) (4); Protein modification > phosphorylation > TKL protein kinase superfamily > RLCK-VIII receptor-like protein kinase families > receptor-like protein kinase (RLCK-VIII-sis) (2)

Protein modification > phosphorylation > TKL protein kinase superfamily > RLCK-VIII receptor-like protein kinase families > receptor-like protein kinase (RLCK-VIII) (4):
- lotjagi1g1v0278700
- lotjagi1g1v0755400
- lotjagi4g1v0313300
- lotjagi5g1v0362800

Protein modification > phosphorylation > TKL protein kinase superfamily > RLCK-VIII receptor-like protein kinase families > receptor-like protein kinase (RLCK-VIII-sis) (2):
lotjagi3g1v0164900, lotjagi3g1v0489200
